MapMan bin: Lipid metabolism > fatty acid biosynthesis > citrate shuttle > MPC pyruvate carrier complex
Species: Gossypium hirsutum
Database: MapMan bin assignment (PLAZA 5.0)
Identifier: 5.1.1.5
Parent bin: Lipid metabolism > fatty acid biosynthesis > citrate shuttle
Child terms with annotated genes: Lipid metabolism > fatty acid biosynthesis > citrate shuttle > MPC pyruvate carrier complex > component MPC1 (7); Lipid metabolism > fatty acid biosynthesis > citrate shuttle > MPC pyruvate carrier complex > component MPC2 (6)

Lipid metabolism > fatty acid biosynthesis > citrate shuttle > MPC pyruvate carrier complex > component MPC1 (7):
- Gohir.D09G246900
- Gohir.D07G057000
- Gohir.D13G181600
- Gohir.D11G068900
- Gohir.A09G246300
- Gohir.A11G064600
- Gohir.A07G052600

Lipid metabolism > fatty acid biosynthesis > citrate shuttle > MPC pyruvate carrier complex > component MPC2 (6):
- Gohir.D10G009500
- Gohir.D06G159200
- Gohir.D08G060100
- Gohir.A10G009800
- Gohir.A08G050200
- Gohir.A06G152800
